XMP biosynthesis via de novo pathway in Bifidobacterium ramosum

Class: Purine metabolism. Proteins placed by automatic annotation (unreviewed entries).

Sub-pathway: XMP from IMP
Step 1 of 1: IMP dehydrogenase (EC 1.1.1.205). Genes: guaB (DSM100688_1078, A0A6L4WZZ9)
  IMP + NAD(+) + H2O = XMP + NADH + H(+) [RHEA:11708]
